Lysosome - Porcisia hertigi
KEGG pathway phet04142
Organism: Porcisia hertigi (Eukaryotes > Protists > Euglenozoa > Kinetoplasts)
Projected from a reference pathway through KEGG orthologs, so not all of it need apply to this organism.
Class: Cellular Processes > Transport and catabolism

## Genes
JKF63_05122 (94291168): V-type H+-transporting ATPase subunit H [K02144]
JKF63_01930 (94288050): V-type H+-transporting ATPase subunit A [K02145; EC 7.1.2.2]
JKF63_07440 (94293455): V-type H+-transporting ATPase subunit d [K02146]
JKF63_03669 (94289746): V-type H+-transporting ATPase subunit B [K02147]
JKF63_06540 (94292566): V-type H+-transporting ATPase subunit C [K02148]
JKF63_01067 (94287193): V-type H+-transporting ATPase subunit D [K02149]
JKF63_00313 (94286442): V-type H+-transporting ATPase subunit E [K02150]
JKF63_07495 (94293509): V-type H+-transporting ATPase subunit F [K02151]
JKF63_04797 (94290848): V-type H+-transporting ATPase subunit G [K02152]
JKF63_03481 (94289561): V-type H+-transporting ATPase subunit e [K02153]
JKF63_02453 (94288555): V-type H+-transporting ATPase subunit a [K02154]
JKF63_04944 (94290992): V-type H+-transporting ATPase subunit a [K02154]
JKF63_03535 (94289614): V-type H+-transporting ATPase 16kDa proteolipid subunit [K02155]
JKF63_04775 (94290830): V-type H+-transporting ATPase 16kDa proteolipid subunit [K02155]
JKF63_03158 (94289256): V-type H+-transporting ATPase 21kDa proteolipid subunit [K03661]
JKF63_00153 (94286282): clathrin heavy chain [K04646]
JKF63_00918 (94287044): serine/threonine-protein kinase mTOR [K07203; EC 2.7.11.1]
JKF63_01959 (94288079): serine/threonine-protein kinase mTOR [K07203; EC 2.7.11.1]
JKF63_02004 (94288124): serine/threonine-protein kinase mTOR [K07203; EC 2.7.11.1]
JKF63_06575 (94292601): Ras-related protein Rab-7A [K07897; EC 3.6.5.2]
JKF63_02778 (94288879): vesicle-associated membrane protein 7 [K08515]
JKF63_04492 (94290554): vesicle-associated membrane protein 7 [K08515]
JKF63_04953 (94291001): vesicle-associated membrane protein 7 [K08515]
JKF63_05116 (94291162): vesicle-associated membrane protein 7 [K08515]
JKF63_01082 (94287208): telomere length regulation protein [K11137]
JKF63_06368 (94292395): AP-2 complex subunit alpha [K11824]
JKF63_00306 (94286435): AP-2 complex subunit mu-1 [K11826]
JKF63_01799 (94287922): AP-2 complex subunit sigma-1 [K11827]
JKF63_04330 (94290393): battenin [K12389]
JKF63_01964 (94288084): AP-1 complex subunit gamma-1 [K12391]
JKF63_00972 (94287098): AP-1 complex subunit beta-1 [K12392]
JKF63_04434 (94290496): AP-1 complex subunit mu [K12393]
JKF63_02784 (94288885): AP-3 complex subunit delta [K12396]
JKF63_00803 (94286929): AP-3 complex subunit beta [K12397]
JKF63_01829 (94287951): AP-3 complex subunit mu [K12398]
JKF63_05638 (94291672): AP-3 complex subunit sigma [K12399]
JKF63_06529 (94292555): cathepsin A (carboxypeptidase C) [K13289; EC 3.4.16.5]
JKF63_06544 (94292570): cathepsin A (carboxypeptidase C) [K13289; EC 3.4.16.5]
JKF63_00126 (94286255): solute carrier family 36 (proton-coupled amino acid transporter) [K14209]
JKF63_00187 (94286316): solute carrier family 29 (equilibrative nucleoside transporter), member 1/2/3 [K15014]
JKF63_06154 (94292182): solute carrier family 29 (equilibrative nucleoside transporter), member 1/2/3 [K15014]
JKF63_06307 (94292334): solute carrier family 29 (equilibrative nucleoside transporter), member 1/2/3 [K15014]
JKF63_06315 (94292342): solute carrier family 29 (equilibrative nucleoside transporter), member 1/2/3 [K15014]
JKF63_06346 (94292373): Ras-related GTP-binding protein A/B [K16185]
JKF63_00869 (94286995): Ras-related GTP-binding protein C/D [K16186]
JKF63_00349 (94286478): vacuolar protein sorting-associated protein 26A/B [K18466]
JKF63_02467 (94288569): vacuolar protein sorting-associated protein 29 [K18467]
JKF63_05020 (94291067): vacuolar protein sorting-associated protein 35 [K18468]
JKF63_05286 (94291330): vacuolar protein sorting-associated protein 13A/C [K19525]
JKF63_03996 (94290069): vacuolar protein sorting-associated protein 11 [K20179]
JKF63_06592 (94292618): vacuolar protein sorting-associated protein 16 [K20180]
JKF63_03254 (94289351): vacuolar protein sorting-associated protein 18 [K20181]
JKF63_04730 (94290785): vacuolar protein sorting-associated protein 33A [K20182]
JKF63_07545 (94293559): Vam6/Vps39-like protein vacuolar protein sorting-associated protein 39 [K20183]
JKF63_02927 (94289028): vacuolar protein sorting-associated protein 41 [K20184]
